KDO(2)-lipid A biosynthesis in Thalassotalea piscium

Class: Glycolipid biosynthesis. Proteins placed by automatic annotation (unreviewed entries).

Sub-pathway: KDO(2)-lipid A from CMP-3-deoxy-D-manno-octulosonate and lipid IV(A)
Step 3 of 4: Kdo2-lipid IVA acyltransferase (EC 2.3.1.241). Genes: lpxL (HNQ55_001513, A0A7X0NGG9)
  an alpha-Kdo-(2->4)-alpha-Kdo-(2->6)-lipid IVA + a fatty acyl-[ACP] = an alpha-Kdo-(2->4)-alpha-Kdo-(2->6)-(acyl)-lipid IVA + holo-[ACP] [RHEA:69396]

Not placed at a step:
Other members. Genes: acpP (HNQ55_000601, A0A7X0NEZ4)
